# Valine, leucine and isoleucine degradation - Diaphorobacter limosus
KEGG pathway dls00280
Organism: Diaphorobacter limosus (Prokaryotes > Bacteria > Betaproteobacteria > Diaphorobacter)
The steps and any description are KEGG's general ones. This genome's genes are matched to them by orthology.
Class: Metabolism > Amino acid metabolism

Leucine degradation, leucine => acetoacetate + acetyl-CoA (module M00036, complete in this genome):
(1) L-Leucine <=> 4-Methyl-2-oxopentanoate. L-Leucine + 2-Oxoglutarate <=> 4-Methyl-2-oxopentanoate + L-Glutamate (R01090, EC 2.6.1.42). Catalysed by branched-chain amino acid aminotransferase: P4826_11705.
(2) 4-Methyl-2-oxopentanoate + Enzyme N6-(lipoyl)lysine => [Dihydrolipoyllysine-residue (2-methylpropanoyl)transferase] S-(3-methylbutanoyl)dihydrolipoyllysine. 4-Methyl-2-oxopentanoate + Thiamin diphosphate <=> 3-Methyl-1-hydroxybutyl-ThPP + CO2 (R07601, EC 1.2.4.4). Catalysed by 2-oxoisovalerate dehydrogenase E1 component subunit alpha: P4826_15435; 2-oxoisovalerate dehydrogenase E1 component subunit beta: P4826_15440. Then: 3-Methyl-1-hydroxybutyl-ThPP + Enzyme N6-(lipoyl)lysine <=> [Dihydrolipoyllysine-residue (2-methylpropanoyl)transferase] S-(3-methylbutanoyl)dihydrolipoyllysine + Thiamin diphosphate (R07602, EC 1.2.4.4). Catalysed by 2-oxoisovalerate dehydrogenase E1 component subunit alpha: P4826_15435; 2-oxoisovalerate dehydrogenase E1 component subunit beta: P4826_15440.
(3) [Dihydrolipoyllysine-residue (2-methylpropanoyl)transferase] S-(3-methylbutanoyl)dihydrolipoyllysine => 3-Methylbutanoyl-CoA + Enzyme N6-(dihydrolipoyl)lysine. 3-Methylbutanoyl-CoA + Enzyme N6-(dihydrolipoyl)lysine <=> CoA + [Dihydrolipoyllysine-residue (2-methylpropanoyl)transferase] S-(3-methylbutanoyl)dihydrolipoyllysine (R04097, EC 2.3.1.168). Catalysed by 2-oxoisovalerate dehydrogenase E2 component (dihydrolipoyl transacylase): P4826_15445.
(4) Enzyme N6-(dihydrolipoyl)lysine => Enzyme N6-(lipoyl)lysine. Enzyme N6-(dihydrolipoyl)lysine + NAD+ <=> Enzyme N6-(lipoyl)lysine + NADH + H+ (R07618, EC 1.8.1.4). Catalysed by dihydrolipoyl dehydrogenase: lpdA (P4826_06190), lpdA (P4826_14040), lpdA (P4826_15450).
(5) From the product of step 3: 3-Methylbutanoyl-CoA => 3-Methylcrotonyl-CoA. 3-Methylbutanoyl-CoA + FAD <=> 3-Methylcrotonyl-CoA + FADH2 (R04095, EC 1.3.8.4, 1.3.8.7). Catalysed by acyl-CoA dehydrogenase: P4826_09370, P4826_11545, P4826_12250, P4826_12475, P4826_12570, P4826_18260; isovaleryl-CoA dehydrogenase: P4826_09965.
(6) 3-Methylcrotonyl-CoA => 3-Methylglutaconyl-CoA. ATP + 3-Methylcrotonyl-CoA + HCO3- <=> ADP + Orthophosphate + 3-Methylglutaconyl-CoA (R04138, EC 6.4.1.4). Catalysed by 3-methylcrotonyl-CoA carboxylase alpha subunit: P4826_09775; 3-methylcrotonyl-CoA carboxylase beta subunit: P4826_09790.
(7) 3-Methylglutaconyl-CoA <=> (S)-3-Hydroxy-3-methylglutaryl-CoA. (S)-3-Hydroxy-3-methylglutaryl-CoA <=> 3-Methylglutaconyl-CoA + H2O (R02085, EC 4.2.1.18). Catalysed by methylglutaconyl-CoA hydratase: P4826_09785.
(8) (S)-3-Hydroxy-3-methylglutaryl-CoA => Acetoacetate. (S)-3-Hydroxy-3-methylglutaryl-CoA <=> Acetyl-CoA + Acetoacetate (R01360, EC 4.1.3.4). Catalysed by hydroxymethylglutaryl-CoA lyase: P4826_01005, P4826_09765.

Propanoyl-CoA metabolism, propanoyl-CoA => succinyl-CoA (module M00741, partly present):
(1) Propanoyl-CoA => (S)-Methylmalonyl-CoA. ATP + Propanoyl-CoA + HCO3- <=> ADP + Orthophosphate + (S)-Methylmalonyl-CoA (R01859, EC 6.4.1.3). Catalysed by propionyl-CoA carboxylase alpha subunit: accC (P4826_04095); propionyl-CoA carboxylase beta subunit: P4826_04115; acetyl-CoA/propionyl-CoA/long-chain acyl-CoA carboxylase, biotin carboxylase, biotin carboxyl carrier protein: P4826_04660.
(2) (S)-Methylmalonyl-CoA <=> (R)-Methylmalonyl-CoA. Reaction R02765. No gene is listed for this step.
(3) (R)-Methylmalonyl-CoA <=> Succinyl-CoA (R00833, EC 5.4.99.2). Catalysed by methylmalonyl-CoA mutase: scpA (P4826_04135).

Further reactions:
- 3-Methyl-2-oxobutanoic acid + Thiamin diphosphate => 2-Methyl-1-hydroxypropyl-ThPP. 3-Methyl-2-oxobutanoic acid + Thiamin diphosphate <=> 2-Methyl-1-hydroxypropyl-ThPP + CO2 (R07599, EC 1.2.4.4). Catalysed by 2-oxoisovalerate dehydrogenase E1 component subunit alpha: P4826_15435; 2-oxoisovalerate dehydrogenase E1 component subunit beta: P4826_15440.
- 2-Methyl-1-hydroxypropyl-ThPP + Enzyme N6-(lipoyl)lysine <=> [Dihydrolipoyllysine-residue (2-methylpropanoyl)transferase] S-(2-methylpropanoyl)dihydrolipoyllysine + Thiamin diphosphate (R07600, EC 1.2.4.4). Catalysed by 2-oxoisovalerate dehydrogenase E1 component subunit alpha: P4826_15435; 2-oxoisovalerate dehydrogenase E1 component subunit beta: P4826_15440.
- (S)-3-Methyl-2-oxopentanoic acid + Thiamin diphosphate => 2-Methyl-1-hydroxybutyl-ThPP. (S)-3-Methyl-2-oxopentanoic acid + Thiamin diphosphate <=> 2-Methyl-1-hydroxybutyl-ThPP + CO2 (R07603, EC 1.2.4.4). Catalysed by 2-oxoisovalerate dehydrogenase E1 component subunit alpha: P4826_15435; 2-oxoisovalerate dehydrogenase E1 component subunit beta: P4826_15440.
- Enzyme N6-(lipoyl)lysine + 2-Methyl-1-hydroxybutyl-ThPP => [Dihydrolipoyllysine-residue (2-methylpropanoyl)transferase] S-(2-methylbutanoyl)dihydrolipoyllysine + Thiamin diphosphate. 2-Methyl-1-hydroxybutyl-ThPP + Enzyme N6-(lipoyl)lysine <=> [Dihydrolipoyllysine-residue (2-methylpropanoyl)transferase] S-(2-methylbutanoyl)dihydrolipoyllysine + Thiamin diphosphate (R07604, EC 1.2.4.4). Catalysed by 2-oxoisovalerate dehydrogenase E1 component subunit alpha: P4826_15435; 2-oxoisovalerate dehydrogenase E1 component subunit beta: P4826_15440.
- [Dihydrolipoyllysine-residue (2-methylpropanoyl)transferase] S-(2-methylbutanoyl)dihydrolipoyllysine => (S)-2-Methylbutanoyl-CoA + Enzyme N6-(dihydrolipoyl)lysine. (S)-2-Methylbutanoyl-CoA + Enzyme N6-(dihydrolipoyl)lysine <=> CoA + [Dihydrolipoyllysine-residue (2-methylpropanoyl)transferase] S-(2-methylbutanoyl)dihydrolipoyllysine (R03174, EC 2.3.1.168). Catalysed by 2-oxoisovalerate dehydrogenase E2 component (dihydrolipoyl transacylase): P4826_15445.
- (S)-2-Methylbutanoyl-CoA => 2-Methylbut-2-enoyl-CoA. (S)-2-Methylbutanoyl-CoA + Acceptor <=> 2-Methylbut-2-enoyl-CoA + Reduced acceptor (R03172, EC 1.3.8.1, 1.3.8.7). Catalysed by butyryl-CoA dehydrogenase: P4826_09945; acyl-CoA dehydrogenase: P4826_09370, P4826_11545, P4826_12250, P4826_12475, P4826_12570, P4826_18260.
- 2-Methylbut-2-enoyl-CoA => (2S,3S)-3-Hydroxy-2-methylbutanoyl-CoA. (2S,3S)-3-Hydroxy-2-methylbutanoyl-CoA <=> 2-Methylbut-2-enoyl-CoA + H2O (R04204, EC 4.2.1.17). Catalysed by enoyl-CoA hydratase: P4826_09125.
- 2-Methylacetoacetyl-CoA => Propanoyl-CoA + Acetyl-CoA. Propanoyl-CoA + Acetyl-CoA <=> CoA + 2-Methylacetoacetyl-CoA (R00927, EC 2.3.1.16). Catalysed by acetyl-CoA acyltransferase: P4826_04865, P4826_09625, P4826_12305, P4826_15890.
- Acetyl-CoA <=> Acetoacetyl-CoA. 2 Acetyl-CoA <=> CoA + Acetoacetyl-CoA (R00238, EC 2.3.1.16, 2.3.1.9). Catalysed by acetyl-CoA C-acetyltransferase: P4826_04210, P4826_05615, bktB (P4826_05775), P4826_09950, P4826_12215; acetyl-CoA acyltransferase: P4826_04865, P4826_09625, P4826_12305, P4826_15890.
- [Dihydrolipoyllysine-residue (2-methylpropanoyl)transferase] S-(2-methylpropanoyl)dihydrolipoyllysine => 2-Methylpropanoyl-CoA + Enzyme N6-(dihydrolipoyl)lysine. 2-Methylpropanoyl-CoA + Enzyme N6-(dihydrolipoyl)lysine <=> CoA + [Dihydrolipoyllysine-residue (2-methylpropanoyl)transferase] S-(2-methylpropanoyl)dihydrolipoyllysine (R02662, EC 2.3.1.168). Catalysed by 2-oxoisovalerate dehydrogenase E2 component (dihydrolipoyl transacylase): P4826_15445.
- 2-Methylpropanoyl-CoA => 2-Methylprop-2-enoyl-CoA. 2-Methylpropanoyl-CoA + Acceptor <=> 2-Methylprop-2-enoyl-CoA + Reduced acceptor (R02661, EC 1.3.8.1, 1.3.8.7). Catalysed by butyryl-CoA dehydrogenase: P4826_09945; acyl-CoA dehydrogenase: P4826_09370, P4826_11545, P4826_12250, P4826_12475, P4826_12570, P4826_18260.
- 2-Methylprop-2-enoyl-CoA => (S)-3-Hydroxyisobutyryl-CoA. 2-Methylprop-2-enoyl-CoA + H2O <=> (S)-3-Hydroxyisobutyryl-CoA (R04224, EC 4.2.1.17). Catalysed by enoyl-CoA hydratase: P4826_09125.
- (S)-3-Hydroxyisobutyrate <=> (S)-Methylmalonate semialdehyde. (S)-3-Hydroxyisobutyrate + NAD+ <=> (S)-Methylmalonate semialdehyde + NADH + H+ (R05066, EC 1.1.1.31). Catalysed by 3-hydroxyisobutyrate dehydrogenase: mmsB (P4826_03320).
- (S)-Methylmalonate semialdehyde => Methylmalonate. (S)-Methylmalonate semialdehyde + NAD+ + H2O <=> Methylmalonate + NADH + H+ (R03869, EC 1.2.1.3). Catalysed by aldehyde dehydrogenase (NAD+): P4826_05330.
- Methylmalonate => (R)-Methylmalonyl-CoA. Methylmalonate + CoA + ATP <=> (R)-Methylmalonyl-CoA + AMP + Diphosphate (R03383, EC 6.2.1.-). Catalysed by malonyl-CoA/methylmalonyl-CoA synthetase: P4826_18300.
- 3-Methylcrotonyl-CoA <=> 3-Hydroxyisovaleryl-CoA. 3-Hydroxyisovaleryl-CoA <=> 3-Methylcrotonyl-CoA + H2O (R04137, EC 4.2.1.17). Catalysed by enoyl-CoA hydratase: P4826_09125.
- Acetoacetate <=> Acetoacetyl-CoA. Succinyl-CoA + Acetoacetate <=> Succinate + Acetoacetyl-CoA (R00410, EC 2.8.3.5). Catalysed by 3-oxoacid CoA-transferase subunit A: P4826_03195; 3-oxoacid CoA-transferase subunit B: P4826_03200.
- Acetoacetate => Acetoacetyl-CoA. ATP + Acetoacetate + CoA <=> AMP + Diphosphate + Acetoacetyl-CoA (R01357, EC 6.2.1.16). Catalysed by acetoacetyl-CoA synthetase: P4826_12590.
- L-Valine <=> 3-Methyl-2-oxobutanoic acid. L-Valine + 2-Oxoglutarate <=> 3-Methyl-2-oxobutanoic acid + L-Glutamate (R01214, EC 2.6.1.42). Catalysed by branched-chain amino acid aminotransferase: P4826_11705.
- 2-Methyl-3-oxopropanoate => Propanoyl-CoA. 2-Methyl-3-oxopropanoate + CoA + NAD+ <=> Propanoyl-CoA + CO2 + NADH + H+ (R00922, EC 1.2.1.27). Catalysed by malonate-semialdehyde dehydrogenase (acetylating) / methylmalonate-semialdehyde dehydrogenase: P4826_03340, P4826_13335, P4826_16620.
- L-Isoleucine <=> (S)-3-Methyl-2-oxopentanoic acid. L-Isoleucine + 2-Oxoglutarate <=> (S)-3-Methyl-2-oxopentanoic acid + L-Glutamate (R02199, EC 2.6.1.42). Catalysed by branched-chain amino acid aminotransferase: P4826_11705.
- L-3-Aminoisobutanoate <=> (S)-Methylmalonate semialdehyde. L-Alanine + (S)-Methylmalonate semialdehyde <=> Pyruvate + L-3-Aminoisobutanoate (R04187, EC 2.6.1.18). Catalysed by beta-alanine--pyruvate transaminase: P4826_13340.

Other genes on the map:
- P4826_10940

Modules complete in this genome:
- Leucine degradation, leucine => acetoacetate + acetyl-CoA (M00036)
